KDO(2)-lipid A biosynthesis in Pseudomonas segetis

Class: Glycolipid biosynthesis. Proteins placed by automatic annotation (unreviewed entries).

Sub-pathway: KDO(2)-lipid A from CMP-3-deoxy-D-manno-octulosonate and lipid IV(A)
Step 3 of 4: Kdo2-lipid IVA acyltransferase (EC 2.3.1.241). Genes: lpxL (SAMN05216255_1365, A0A239BY49)
  an alpha-Kdo-(2->4)-alpha-Kdo-(2->6)-lipid IVA + a fatty acyl-[ACP] = an alpha-Kdo-(2->4)-alpha-Kdo-(2->6)-(acyl)-lipid IVA + holo-[ACP] [RHEA:69396]

Not placed at a step:
Other members. Genes: acpP (SAMN05216255_3589, A0A239HUI0)
